Purine metabolism - Chryseobacterium scophthalmum
KEGG pathway csco00230
Organism: Chryseobacterium scophthalmum (Prokaryotes > Bacteria > Bacteroidota > Chryseobacterium)
Derived from the reference map by orthology, which does not show that the pathway is active here.
Only part of this genome's gene assignments is listed here.
Class: Metabolism > Nucleotide metabolism

De novo purine biosynthesis, PRPP + glutamine => IMP (module M00048, complete in this genome)
(1) 5-Phospho-alpha-D-ribose 1-diphosphate + L-Glutamine => 5-Phosphoribosylamine. 5-Phosphoribosylamine + Diphosphate + L-Glutamate <=> L-Glutamine + 5-Phospho-alpha-D-ribose 1-diphosphate + H2O (R01072, EC 2.4.2.14). Catalysed by amidophosphoribosyltransferase: purF (ACLB9Y_07540).
(2) 5-Phosphoribosylamine => 5'-Phosphoribosylglycinamide. ATP + 5-Phosphoribosylamine + Glycine <=> ADP + Orthophosphate + 5'-Phosphoribosylglycinamide (R04144, EC 6.3.4.13). Catalysed by phosphoribosylamine---glycine ligase: purD (ACLB9Y_09340).
(3) 5'-Phosphoribosylglycinamide => 5'-Phosphoribosyl-N-formylglycinamide. 10-Formyltetrahydrofolate + 5'-Phosphoribosylglycinamide <=> Tetrahydrofolate + 5'-Phosphoribosyl-N-formylglycinamide (R04325, EC 2.1.2.2). Catalysed by phosphoribosylglycinamide formyltransferase 1: purN (ACLB9Y_09350).
(4) 5'-Phosphoribosyl-N-formylglycinamide => 2-(Formamido)-N1-(5'-phosphoribosyl)acetamidine. ATP + 5'-Phosphoribosyl-N-formylglycinamide + L-Glutamine + H2O <=> ADP + Orthophosphate + 2-(Formamido)-N1-(5'-phosphoribosyl)acetamidine + L-Glutamate (R04463, EC 6.3.5.3). Catalysed by phosphoribosylformylglycinamidine synthase: ACLB9Y_10030.
(5) 2-(Formamido)-N1-(5'-phosphoribosyl)acetamidine => Aminoimidazole ribotide. ATP + 2-(Formamido)-N1-(5'-phosphoribosyl)acetamidine <=> ADP + Orthophosphate + Aminoimidazole ribotide (R04208, EC 6.3.3.1). Catalysed by phosphoribosylformylglycinamidine cyclo-ligase: purM (ACLB9Y_09355).
(6) Aminoimidazole ribotide => 5-Carboxyamino-1-(5-phospho-D-ribosyl)imidazole. ATP + Aminoimidazole ribotide + HCO3- <=> ADP + Orthophosphate + 5-Carboxyamino-1-(5-phospho-D-ribosyl)imidazole (R07404, EC 6.3.4.18). Catalysed by 5-(carboxyamino)imidazole ribonucleotide synthase: ACLB9Y_12530.
(7) 5-Carboxyamino-1-(5-phospho-D-ribosyl)imidazole <=> 1-(5-Phospho-D-ribosyl)-5-amino-4-imidazolecarboxylate (R07405, EC 5.4.99.18). Catalysed by 5-(carboxyamino)imidazole ribonucleotide mutase: purE (ACLB9Y_12505).
(8) 1-(5-Phospho-D-ribosyl)-5-amino-4-imidazolecarboxylate <=> 1-(5'-Phosphoribosyl)-5-amino-4-(N-succinocarboxamide)-imidazole. ATP + 1-(5-Phospho-D-ribosyl)-5-amino-4-imidazolecarboxylate + L-Aspartate <=> ADP + Orthophosphate + 1-(5'-Phosphoribosyl)-5-amino-4-(N-succinocarboxamide)-imidazole (R04591, EC 6.3.2.6). Catalysed by phosphoribosylaminoimidazole-succinocarboxamide synthase: purC (ACLB9Y_07545).
(9) 1-(5'-Phosphoribosyl)-5-amino-4-(N-succinocarboxamide)-imidazole <=> 1-(5'-Phosphoribosyl)-5-amino-4-imidazolecarboxamide. 1-(5'-Phosphoribosyl)-5-amino-4-(N-succinocarboxamide)-imidazole <=> Fumarate + 1-(5'-Phosphoribosyl)-5-amino-4-imidazolecarboxamide (R04559, EC 4.3.2.2). Catalysed by adenylosuccinate lyase: purB (ACLB9Y_10035).
(10) 1-(5'-Phosphoribosyl)-5-amino-4-imidazolecarboxamide => 1-(5'-Phosphoribosyl)-5-formamido-4-imidazolecarboxamide. 10-Formyltetrahydrofolate + 1-(5'-Phosphoribosyl)-5-amino-4-imidazolecarboxamide <=> Tetrahydrofolate + 1-(5'-Phosphoribosyl)-5-formamido-4-imidazolecarboxamide (R04560, EC 2.1.2.3). Catalysed by phosphoribosylaminoimidazolecarboxamide formyltransferase / IMP cyclohydrolase: purH (ACLB9Y_09345).
(11) 1-(5'-Phosphoribosyl)-5-formamido-4-imidazolecarboxamide <=> IMP. IMP + H2O <=> 1-(5'-Phosphoribosyl)-5-formamido-4-imidazolecarboxamide (R01127, EC 3.5.4.10). Catalysed by phosphoribosylaminoimidazolecarboxamide formyltransferase / IMP cyclohydrolase: purH.

Guanine ribonucleotide biosynthesis, IMP => GDP,GTP (module M00050, complete in this genome)
(1) IMP => Xanthosine 5'-phosphate. IMP + NAD+ + H2O <=> Xanthosine 5'-phosphate + NADH + H+ (R01130, EC 1.1.1.205). Catalysed by IMP dehydrogenase: guaB (ACLB9Y_00160).
(2) Xanthosine 5'-phosphate => GMP. ATP + Xanthosine 5'-phosphate + Ammonia <=> AMP + Diphosphate + GMP (R01230, EC 6.3.5.2). Catalysed by GMP synthase (glutamine-hydrolysing): guaA (ACLB9Y_09335). Alternatively: ATP + Xanthosine 5'-phosphate + L-Glutamine + H2O <=> AMP + Diphosphate + GMP + L-Glutamate (R01231, EC 6.3.5.2). Catalysed by GMP synthase (glutamine-hydrolysing): guaA.
(3) GMP <=> GDP. ATP + GMP <=> ADP + GDP (R00332, EC 2.7.4.8). Catalysed by guanylate kinase: gmk (ACLB9Y_01825).
(4) GDP <=> GTP. ATP + GDP <=> ADP + GTP (R00330, EC 2.7.4.6). Catalysed by nucleoside-diphosphate kinase: ACLB9Y_07100.

Adenine ribonucleotide biosynthesis, IMP => ADP,ATP (module M00049, complete in this genome)
(1) IMP => N6-(1,2-Dicarboxyethyl)-AMP. GTP + IMP + L-Aspartate <=> GDP + Orthophosphate + N6-(1,2-Dicarboxyethyl)-AMP (R01135, EC 6.3.4.4). Catalysed by adenylosuccinate synthase: ACLB9Y_02765, ACLB9Y_18225.
(2) N6-(1,2-Dicarboxyethyl)-AMP => AMP. N6-(1,2-Dicarboxyethyl)-AMP <=> Fumarate + AMP (R01083, EC 4.3.2.2). Catalysed by adenylosuccinate lyase: purB.
(3) AMP <=> ADP. ATP + AMP <=> 2 ADP (R00127, EC 2.7.4.3). Catalysed by adenylate kinase: ACLB9Y_11535.
(4) ADP <=> ATP. ATP + NDP <=> ADP + Nucleoside triphosphate (R00331, EC 2.7.4.6). Catalysed by nucleoside-diphosphate kinase: ACLB9Y_07100.

Deoxyribonucleotide biosynthesis, ADP/GDP/CDP/UDP => dATP/dGTP/dCTP/dUTP (module M00053, complete in this genome)
(1) ADP => dADP. dADP + Thioredoxin disulfide + H2O <=> Thioredoxin + ADP (R02017, EC 1.17.4.1). Catalysed by ribonucleoside-diphosphate reductase alpha chain: ACLB9Y_03405; ribonucleoside-diphosphate reductase beta chain: ACLB9Y_03415.
(2) dADP <=> dATP. ATP + dADP <=> ADP + dATP (R01137, EC 2.7.4.6). Catalysed by nucleoside-diphosphate kinase: ACLB9Y_07100.
(3) New starting compound: GDP => dGDP. dGDP + Thioredoxin disulfide + H2O <=> GDP + Thioredoxin (R02019, EC 1.17.4.1). Catalysed by ribonucleoside-diphosphate reductase alpha chain: ACLB9Y_03405; ribonucleoside-diphosphate reductase beta chain: ACLB9Y_03415.
(4) dGDP <=> dGTP. ATP + dGDP <=> ADP + dGTP (R01857, EC 2.7.4.6). Catalysed by nucleoside-diphosphate kinase: ACLB9Y_07100.
(5) New starting compound: CDP => dCDP. dCDP + Thioredoxin disulfide + H2O <=> Thioredoxin + CDP (R02024, EC 1.17.4.1). Catalysed by ribonucleoside-diphosphate reductase alpha chain: ACLB9Y_03405; ribonucleoside-diphosphate reductase beta chain: ACLB9Y_03415.
(6) dCDP => dCTP. ATP + dCDP <=> ADP + dCTP (R02326, EC 2.7.4.6). Catalysed by nucleoside-diphosphate kinase: ACLB9Y_07100.
(7) New starting compound: UDP => dUDP. dUDP + Thioredoxin disulfide + H2O <=> Thioredoxin + UDP (R02018, EC 1.17.4.1). Catalysed by ribonucleoside-diphosphate reductase alpha chain: ACLB9Y_03405; ribonucleoside-diphosphate reductase beta chain: ACLB9Y_03415.
(8) dUDP => dUTP. ATP + dUDP <=> ADP + dUTP (R02331, EC 2.7.4.6). Catalysed by nucleoside-diphosphate kinase: ACLB9Y_07100.

Guanine ribonucleotide degradation, GMP => Urate (module M00959, partly present)
(1) GMP => Guanosine. GMP + H2O <=> Guanosine + Orthophosphate (R01227, EC 3.1.3.5). Catalysed by 5'-nucleotidase: ACLB9Y_13610; 5'/3'-nucleotidase: surE (ACLB9Y_17990).
(2) Guanosine <=> Guanine. Guanosine + Orthophosphate <=> Guanine + alpha-D-Ribose 1-phosphate (R02147, EC 2.4.2.1). Catalysed by purine-nucleoside phosphorylase: deoD (ACLB9Y_14405).
(3) Guanine => Xanthine. Reaction R01676.
(4) Xanthine => Urate. Reaction R02103 or R02107.

Further reactions
  IMP => Inosine. IMP + H2O <=> Inosine + Orthophosphate (R01126, EC 3.1.3.5). Catalysed by 5'-nucleotidase: ACLB9Y_13610; 5'/3'-nucleotidase: surE.
  AMP => Adenosine. AMP + H2O <=> Adenosine + Orthophosphate (R00183, EC 3.1.3.5). Catalysed by 5'-nucleotidase: ACLB9Y_13610; 5'/3'-nucleotidase: surE.
  Inosine <=> Hypoxanthine. Inosine + Orthophosphate <=> Hypoxanthine + alpha-D-Ribose 1-phosphate (R01863, EC 2.4.2.1). Catalysed by purine-nucleoside phosphorylase: deoD.
  D-Ribose 5-phosphate => 5-Phospho-alpha-D-ribose 1-diphosphate. ATP + D-Ribose 5-phosphate <=> AMP + 5-Phospho-alpha-D-ribose 1-diphosphate (R01049, EC 2.7.6.1). Catalysed by ribose-phosphate pyrophosphokinase: ACLB9Y_17295.
  1-(5'-Phosphoribosyl)-5-amino-4-imidazolecarboxamide <=> 5-Amino-4-imidazolecarboxyamide. 1-(5'-Phosphoribosyl)-5-amino-4-imidazolecarboxamide + Diphosphate <=> 5-Amino-4-imidazolecarboxyamide + 5-Phospho-alpha-D-ribose 1-diphosphate (R04378, EC 2.4.2.7). Catalysed by adenine phosphoribosyltransferase: ACLB9Y_17385.
  Hypoxanthine => IMP. IMP + Diphosphate <=> Hypoxanthine + 5-Phospho-alpha-D-ribose 1-diphosphate (R01132, EC 2.4.2.8). Catalysed by hypoxanthine phosphoribosyltransferase: ACLB9Y_11530.
  Adenine <=> Deoxyadenosine. Deoxyadenosine + Orthophosphate <=> Adenine + 2-Deoxy-D-ribose 1-phosphate (R02557, EC 2.4.2.1). Catalysed by purine-nucleoside phosphorylase: deoD.
  Deoxyadenosine => dAMP. ATP + Deoxyadenosine <=> ADP + dAMP (R02089, EC 2.7.1.76). Catalysed by deoxyadenosine/deoxycytidine kinase: ACLB9Y_05280.
  dAMP <=> dADP. ATP + dAMP <=> ADP + dADP (R01547, EC 2.7.4.3). Catalysed by adenylate kinase: ACLB9Y_11535.
  dAMP <=> Deoxyadenosine. dAMP + H2O <=> Deoxyadenosine + Orthophosphate (R02088, EC 3.1.3.5). Catalysed by 5'-nucleotidase: ACLB9Y_13610; 5'/3'-nucleotidase: surE.
  Deoxyinosine <=> Hypoxanthine. Deoxyinosine + Orthophosphate <=> Hypoxanthine + 2-Deoxy-D-ribose 1-phosphate (R02748, EC 2.4.2.1). Catalysed by purine-nucleoside phosphorylase: deoD.
  AMP <=> Adenine. AMP + Diphosphate <=> Adenine + 5-Phospho-alpha-D-ribose 1-diphosphate (R00190, EC 2.4.2.7). Catalysed by adenine phosphoribosyltransferase: ACLB9Y_17385.
  Adenosine <=> Adenine. Adenosine + Orthophosphate <=> Adenine + alpha-D-Ribose 1-phosphate (R01561, EC 2.4.2.1). Catalysed by purine-nucleoside phosphorylase: deoD.
  Xanthine => Xanthosine 5'-phosphate. Xanthosine 5'-phosphate + Diphosphate <=> Xanthine + 5-Phospho-alpha-D-ribose 1-diphosphate (R02142, EC 2.4.2.8). Catalysed by hypoxanthine phosphoribosyltransferase: ACLB9Y_11530.
  Xanthosine 5'-phosphate => Xanthosine. Xanthosine 5'-phosphate + H2O <=> Xanthosine + Orthophosphate (R02719, EC 3.1.3.5). Catalysed by 5'-nucleotidase: ACLB9Y_13610; 5'/3'-nucleotidase: surE.
  Xanthosine <=> Xanthine. Xanthosine + Orthophosphate <=> Xanthine + alpha-D-Ribose 1-phosphate (R02297, EC 2.4.2.1). Catalysed by purine-nucleoside phosphorylase: deoD.
  Urea => HCO3- + Ammonia. Urea + 2 H2O <=> HCO3- + 2 Ammonia (R13420, EC 3.5.1.5). Catalysed by urease subunit alpha: ureC (ACLB9Y_11275); urease subunit beta: ureB (ACLB9Y_11270); urease subunit gamma: ureA (ACLB9Y_11265).
  ATP => 3',5'-Cyclic AMP. ATP <=> 3',5'-Cyclic AMP + Diphosphate (R00089, EC 4.6.1.1). Catalysed by adenylate cyclase: ACLB9Y_10130.
  GMP => IMP. IMP + Ammonia + NADP+ <=> GMP + NADPH + H+ (R01134, EC 1.7.1.7). Catalysed by GMP reductase: ACLB9Y_18015.
  Guanine => GMP. GMP + Diphosphate <=> Guanine + 5-Phospho-alpha-D-ribose 1-diphosphate (R01229, EC 2.4.2.8). Catalysed by hypoxanthine phosphoribosyltransferase: ACLB9Y_11530.
  dGTP => dGMP. dGTP + H2O <=> dGMP + Diphosphate (R01855, EC 3.6.1.-). Catalysed by XTP/dITP diphosphohydrolase: rdgB (ACLB9Y_04230).
  dGMP <=> Deoxyguanosine. dGMP + H2O <=> Deoxyguanosine + Orthophosphate (R01968, EC 3.1.3.5). Catalysed by 5'-nucleotidase: ACLB9Y_13610; 5'/3'-nucleotidase: surE.
  dGMP <=> dGDP. ATP + dGMP <=> ADP + dGDP (R02090, EC 2.7.4.8). Catalysed by guanylate kinase: gmk.
  N6-Succino-2-amino-2'-deoxyadenylate => dZMP. N6-Succino-2-amino-2'-deoxyadenylate <=> dZMP + Fumarate (R12851, EC 4.3.2.2). Catalysed by adenylosuccinate lyase: purB.
  dZMP => dZDP. dZMP + ATP <=> dZDP + ADP (R12852, EC 2.7.4.8). Catalysed by guanylate kinase: gmk.
  dZDP => dZTP. dZDP + ATP <=> dZTP + ADP (R12853, EC 2.7.4.6). Catalysed by nucleoside-diphosphate kinase: ACLB9Y_07100.
  Deoxyguanosine <=> Guanine. Deoxyguanosine + Orthophosphate <=> Guanine + 2-Deoxy-D-ribose 1-phosphate (R01969, EC 2.4.2.1). Catalysed by purine-nucleoside phosphorylase: deoD.
  dGTP => Deoxyguanosine. dGTP + H2O <=> Deoxyguanosine + Triphosphate (R01856, EC 3.1.5.1). Catalysed by dGTPase: ACLB9Y_09910.
  GTP => Guanosine 3'-diphosphate 5'-triphosphate. ATP + GTP <=> AMP + Guanosine 3'-diphosphate 5'-triphosphate (R00429, EC 2.7.6.5). Catalysed by GTP diphosphokinase / guanosine-3',5'-bis(diphosphate) 3'-diphosphatase: ACLB9Y_09065.
  Guanosine 3'-diphosphate 5'-triphosphate <=> Guanosine 3',5'-bis(diphosphate). Guanosine 3'-diphosphate 5'-triphosphate + H2O <=> Guanosine 3',5'-bis(diphosphate) + Orthophosphate (R03409, EC 3.6.1.11, 3.6.1.40). Catalysed by exopolyphosphatase / guanosine-5'-triphosphate,3'-diphosphate pyrophosphatase: ACLB9Y_03970.
  Guanosine 3',5'-bis(diphosphate) <=> GDP. Guanosine 3',5'-bis(diphosphate) + H2O <=> GDP + Diphosphate (R00336, EC 3.1.7.2). Catalysed by GTP diphosphokinase / guanosine-3',5'-bis(diphosphate) 3'-diphosphatase: ACLB9Y_09065.
  GTP => 3',5'-Cyclic GMP. GTP <=> 3',5'-Cyclic GMP + Diphosphate (R00434, EC 4.6.1.1). Catalysed by adenylate cyclase: ACLB9Y_10130.
  IDP <=> ITP. ATP + IDP <=> ADP + ITP (R00722, EC 2.7.4.6). Catalysed by nucleoside-diphosphate kinase: ACLB9Y_07100.
  ITP => IMP. ITP + H2O <=> IMP + Diphosphate (R00720, EC 3.6.1.66). Catalysed by XTP/dITP diphosphohydrolase: rdgB.
  alpha-D-Ribose 1-phosphate <=> D-Ribose 5-phosphate (R01057, EC 5.4.2.2). Catalysed by phosphoglucomutase: ACLB9Y_07215.
  XTP => Xanthosine 5'-phosphate. XTP + H2O <=> Xanthosine 5'-phosphate + Diphosphate (R02720, EC 3.6.1.66). Catalysed by XTP/dITP diphosphohydrolase: rdgB.
  dIDP <=> dITP. ATP + dIDP <=> ADP + dITP (R03530, EC 2.7.4.6). Catalysed by nucleoside-diphosphate kinase: ACLB9Y_07100.
  dITP => 2'-Deoxyinosine 5'-phosphate. dITP + H2O <=> 2'-Deoxyinosine 5'-phosphate + Diphosphate (R03531, EC 3.6.1.66). Catalysed by XTP/dITP diphosphohydrolase: rdgB.
  3'-AMP => Adenosine. 3'-AMP + H2O <=> Adenosine + Orthophosphate (R01562, EC 3.1.3.6). Catalysed by 5'/3'-nucleotidase: surE.
  Guanosine 3'-phosphate => Guanosine. Guanosine 3'-phosphate + H2O <=> Guanosine + Orthophosphate (R02148, EC 3.1.3.6). Catalysed by 5'/3'-nucleotidase: surE.
  Sulfate => Adenylyl sulfate. ATP + Sulfate <=> Diphosphate + Adenylyl sulfate (R00529, EC 2.7.7.4). Catalysed by sulfate adenylyltransferase subunit 1: ACLB9Y_10725; sulfate adenylyltransferase subunit 2: cysD (ACLB9Y_10730).

Modules complete in this genome
  De novo purine biosynthesis, PRPP + glutamine => IMP (M00048)
  Adenine ribonucleotide biosynthesis, IMP => ADP,ATP (M00049)
  Guanine ribonucleotide biosynthesis, IMP => GDP,GTP (M00050)
  Deoxyribonucleotide biosynthesis, ADP/GDP/CDP/UDP => dATP/dGTP/dCTP/dUTP (M00053)
  PRPP biosynthesis, ribose-5P => PRPP (M00005)
